CTP biosynthesis via salvage pathway in Gemmatimonas phototrophica

Class: Pyrimidine metabolism. Proteins placed by automatic annotation (unreviewed entries).

Sub-pathway: CTP from cytidine
Step 1 of 3: uridine/cytidine kinase (EC 2.7.1.48). Genes: GEMMAAP_11870 (A0A143BLB8)
  cytidine + ATP = CMP + ADP + H(+) [RHEA:24674]
  uridine + ATP = UMP + ADP + H(+) [RHEA:16825]
